Organism: Triticum turgidum
Source: MapMan bin assignment (PLAZA 5.0)

Genes assigned to this bin (2):
- TRITD7Av1G129220
- TRITD7Bv1G096920

MapMan bin: RNA processing > organelle machinery > ribonuclease activities > endoribonuclease (RNase E)
Identifier: 16.11.1.3
Parent bin: RNA processing > organelle machinery > ribonuclease activities
